Organism: Dendrobium catenatum. Proteins placed by automatic annotation (unreviewed entries).

Member: tRNA (guanine(46)-N(7))-methyltransferase (EC 2.1.1.33). Genes: MA16_Dca006904 (A0A2I0VT38)
  guanosine(46) in tRNA + S-adenosyl-L-methionine = N(7)-methylguanosine(46) in tRNA + S-adenosyl-L-homocysteine [RHEA:42708]
Other members. Genes: GB1 (MA16_Dca013783, A0A2I0VWG4)

Pathway: N(7)-methylguanine-tRNA biosynthesis (trna modification) in Dendrobium catenatum.
